A KEGG organism pathway
Organism: Qipengyuania profunda (Prokaryotes > Bacteria > Alphaproteobacteria > Qipengyuania)
Genes are placed on KEGG's reference pathway by orthology. The organism may not use every step.
Only part of this genome's gene assignments is listed here.

## Reaction sequence 1
(1) Pyruvate + Thiamin diphosphate => 2-(alpha-Hydroxyethyl)thiamine diphosphate. Pyruvate + Thiamin diphosphate <=> 2-(alpha-Hydroxyethyl)thiamine diphosphate + CO2 (R00014, EC 1.2.4.1). Catalysed by pyruvate dehydrogenase E1 component subunit alpha: pdhA (SD421_10580); pyruvate dehydrogenase E1 component subunit beta: SD421_10585.
(2) 2-(alpha-Hydroxyethyl)thiamine diphosphate + Enzyme N6-(lipoyl)lysine <=> [Dihydrolipoyllysine-residue acetyltransferase] S-acetyldihydrolipoyllysine + Thiamin diphosphate (R03270, EC 1.2.4.1). Catalysed by pyruvate dehydrogenase E1 component subunit alpha: pdhA; pyruvate dehydrogenase E1 component subunit beta: SD421_10585.
(3) [Dihydrolipoyllysine-residue acetyltransferase] S-acetyldihydrolipoyllysine <=> Acetyl-CoA + Enzyme N6-(dihydrolipoyl)lysine. Acetyl-CoA + Enzyme N6-(dihydrolipoyl)lysine <=> CoA + [Dihydrolipoyllysine-residue acetyltransferase] S-acetyldihydrolipoyllysine (R02569, EC 2.3.1.12). Catalysed by pyruvate dehydrogenase E2 component (dihydrolipoyllysine-residue acetyltransferase): SD421_10770.
Alternative to steps 1-3: Pyruvate => Acetyl-CoA. Pyruvate + CoA + NAD+ <=> Acetyl-CoA + CO2 + NADH + H+ (R00209, EC 1.2.1.104). Catalysed by pyruvate dehydrogenase E1 component subunit alpha: pdhA; pyruvate dehydrogenase E1 component subunit beta: SD421_10585; dihydrolipoyl dehydrogenase: lpdA (SD421_08965), lpdA (SD421_10755); pyruvate dehydrogenase E2 component (dihydrolipoyllysine-residue acetyltransferase): SD421_10770. Alternatively: 2 Reduced ferredoxin + Acetyl-CoA + CO2 + 2 H+ <=> 2 Oxidized ferredoxin + Pyruvate + CoA (R01196, EC 1.2.7.11). Catalysed by 2-oxoglutarate/2-oxoacid ferredoxin oxidoreductase subunit alpha: SD421_09975; 2-oxoglutarate/2-oxoacid ferredoxin oxidoreductase subunit beta: SD421_09980.
(4) Enzyme N6-(dihydrolipoyl)lysine <=> Enzyme N6-(lipoyl)lysine. Enzyme N6-(dihydrolipoyl)lysine + NAD+ <=> Enzyme N6-(lipoyl)lysine + NADH + H+ (R07618, EC 1.8.1.4). Catalysed by dihydrolipoyl dehydrogenase: lpdA.

## Reaction sequence 2
(1) (S)-Malate <=> Pyruvate + CO2. (S)-Malate + NADP+ <=> Pyruvate + CO2 + NADPH + H+ (R00216, EC 1.1.1.40). Catalysed by malate dehydrogenase (oxaloacetate-decarboxylating)(NADP+): SD421_01525.
(2) Pyruvate <=> Phosphoenolpyruvate. ATP + Pyruvate + Orthophosphate <=> AMP + Phosphoenolpyruvate + Diphosphate (R00206, EC 2.7.9.1). Catalysed by pyruvate, orthophosphate dikinase: ppdK (SD421_11040).

## Further reactions
Oxaloacetate <=> (S)-Malate. (S)-Malate + NAD+ <=> Oxaloacetate + NADH + H+ (R00342, EC 1.1.1.37). Catalysed by malate dehydrogenase: mdh (SD421_08990).
Phosphoenolpyruvate => Pyruvate. ATP + Pyruvate <=> ADP + Phosphoenolpyruvate (R00200, EC 2.7.1.40). Catalysed by pyruvate kinase: pyk (SD421_04310).
Acetate <=> Acetyl adenylate. ATP + Acetate <=> Diphosphate + Acetyl adenylate (R00316, EC 6.2.1.1). Catalysed by acetyl-CoA synthetase: acs (SD421_11885), acs (SD421_15555).
Acetyl adenylate <=> Acetyl-CoA. Acetyl adenylate + CoA <=> AMP + Acetyl-CoA (R00236, EC 6.2.1.1). Catalysed by acetyl-CoA synthetase: acs.
Acetyl-CoA => Acetoacetyl-CoA. 2 Acetyl-CoA <=> CoA + Acetoacetyl-CoA (R00238, EC 2.3.1.9). Catalysed by acetyl-CoA C-acetyltransferase: SD421_03530, SD421_07585, SD421_10310, SD421_12190.
Acetyl-CoA => Malonyl-CoA. ATP + Acetyl-CoA + HCO3- <=> ADP + Orthophosphate + Malonyl-CoA (R00742, EC 6.4.1.2). Catalysed by acetyl-CoA carboxylase, biotin carboxylase subunit: accC (SD421_12715); acetyl-CoA carboxylase carboxyl transferase subunit beta: accD (SD421_09440); acetyl-CoA carboxylase biotin carboxyl carrier protein: accB (SD421_12710).
Acetyl-CoA => alpha-Isopropylmalate. alpha-Isopropylmalate + CoA <=> Acetyl-CoA + 3-Methyl-2-oxobutanoic acid + H2O (R01213, EC 2.3.3.13). Catalysed by 2-isopropylmalate synthase: leuA (SD421_11490).
Oxaloacetate <=> Phosphoenolpyruvate. ATP + Oxaloacetate <=> ADP + Phosphoenolpyruvate + CO2 (R00341, EC 4.1.1.49). Catalysed by phosphoenolpyruvate carboxykinase (ATP): SD421_13665.
Phosphoenolpyruvate => Pyruvate. Nucleoside triphosphate + Pyruvate <=> NDP + Phosphoenolpyruvate (R02320, EC 2.7.1.40). Catalysed by pyruvate kinase: pyk.
(S)-Malate <=> Fumarate. (S)-Malate <=> Fumarate + H2O (R01082, EC 4.2.1.2). Catalysed by fumarate hydratase, class II: fumC (SD421_15630).
Acetaldehyde <=> Acetate. Acetaldehyde + NAD+ + H2O <=> Acetate + NADH + H+ (R00710, EC 1.2.1.3). Catalysed by aldehyde dehydrogenase (NAD+): SD421_15795.
Ethanol <=> Acetaldehyde. Ethanol + NAD+ <=> Acetaldehyde + NADH + H+ (R00754, EC 1.1.1.1). Catalysed by S-(hydroxymethyl)glutathione dehydrogenase / alcohol dehydrogenase: SD421_00150, SD421_00740, SD421_05200, SD421_05985.
(R)-S-Lactoylglutathione => (R)-Lactate. (R)-S-Lactoylglutathione + H2O <=> Glutathione + (R)-Lactate (R01736, EC 3.1.2.6). Catalysed by hydroxyacylglutathione hydrolase: SD421_08170.

Name of this pathway: Pyruvate metabolism - Qipengyuania profunda
KEGG pathway qpr00620
Class: Metabolism > Carbohydrate metabolism

## Modules complete in this genome
Pyruvate oxidation, pyruvate => acetyl-CoA (M00307)
CAM (Crassulacean acid metabolism), light (M00169)
